DTDP-L-rhamnose biosynthesis in Streptomyces dioscori

Class: Carbohydrate biosynthesis. Proteins placed by automatic annotation (unreviewed entries).

Member: dTDP-4-dehydrorhamnose 3,5-epimerase (EC 5.1.3.13). Genes: rfbC (C6Y14_26510, A0A2P8Q1Z0)
  dTDP-4-dehydro-6-deoxy-alpha-D-glucose = dTDP-4-dehydro-beta-L-rhamnose [RHEA:16969]
